L-tyrosine biosynthesis in Oceanisphaera profunda

Class: Amino-acid biosynthesis. Proteins placed by automatic annotation (unreviewed entries).

Other members. Genes: tyrA (CBP31_12925, A0A1Y0D818)
